Organism: Streptomyces resistomycificus. Proteins placed by automatic annotation (unreviewed entries).

Sub-pathway: D-alanine from L-alanine
Step 1 of 1: alanine racemase (EC 5.1.1.1). Genes: ADK37_30415 (A0A0L8L070)
  L-alanine = D-alanine [RHEA:20249]

Pathway: D-alanine biosynthesis (amino-acid biosynthesis) in Streptomyces resistomycificus.
